Tryptophan metabolism - Castellaniella defragrans
KEGG pathway cdn00380
Organism: Castellaniella defragrans (Prokaryotes > Bacteria > Betaproteobacteria > Castellaniella)
The steps and any description are KEGG's general ones. This genome's genes are matched to them by orthology.
Class: Metabolism > Amino acid metabolism

[Tryptophan metabolism, tryptophan => kynurenine => 2-aminomuconate (module M00038, partly present)]
Step 1: L-Tryptophan => L-Formylkynurenine. Reaction R00678. No gene is listed for this step.
Step 2: L-Formylkynurenine => L-Kynurenine. Reaction R01959. No gene is listed for this step.
Step 3: L-Kynurenine => 3-Hydroxy-L-kynurenine. Reaction R01960. No gene is listed for this step.
Step 4: 3-Hydroxy-L-kynurenine => 3-Hydroxyanthranilate. 3-Hydroxy-L-kynurenine + H2O <=> 3-Hydroxyanthranilate + L-Alanine (R02668, EC 3.7.1.3). Catalysed by kynureninase: BN940_01126.
Step 5: 3-Hydroxyanthranilate => 2-Amino-3-carboxymuconate semialdehyde. 3-Hydroxyanthranilate + Oxygen <=> 2-Amino-3-carboxymuconate semialdehyde (R02665, EC 1.13.11.6). Catalysed by 3-hydroxyanthranilate 3,4-dioxygenase: BN940_01156.
Step 6: 2-Amino-3-carboxymuconate semialdehyde => 2-Aminomuconate semialdehyde. 2-Amino-3-carboxymuconate semialdehyde <=> 2-Aminomuconate semialdehyde + CO2 (R04323, EC 4.1.1.45). Catalysed by aminocarboxymuconate-semialdehyde decarboxylase: BN940_01161.
Step 7: 2-Aminomuconate semialdehyde => 2-Aminomuconate. 2-Aminomuconate semialdehyde + NAD+ + H2O <=> 2-Aminomuconate + H+ + NADH (R03889, EC 1.2.1.32). Catalysed by aminomuconate-semialdehyde/2-hydroxymuconate-6-semialdehyde dehydrogenase: BN940_01146, BN940_04321.

[Further reactions]
- L-Tryptophan => Indole. L-Tryptophan + H2O <=> Indole + Pyruvate + Ammonia (R00673, EC 4.1.99.1). Catalysed by tryptophanase: BN940_09186.
- 3-Hydroxyanthranilate => Cinnavalininate. 2 3-Hydroxyanthranilate + 4 Oxygen <=> Cinnavalininate + 2 Superoxide + 2 Hydrogen peroxide + 2 H+ (R02670, EC 1.11.1.6). Catalysed by catalase: BN940_16846.
- Indole-3-acetaldehyde => Indole-3-acetate. Indole-3-acetaldehyde + NAD+ + H2O <=> Indole-3-acetate + NADH + H+ (R02678, EC 1.2.1.3). Catalysed by aldehyde dehydrogenase (NAD+): BN940_01341.
- (Indol-3-yl)acetamide => Indole-3-acetate. (Indol-3-yl)acetamide + H2O <=> Indole-3-acetate + Ammonia (R03096, EC 3.5.1.4). Catalysed by amidase: BN940_05641.
- L-Formylkynurenine => Formylanthranilate. L-Formylkynurenine + H2O <=> Formylanthranilate + L-Alanine (R03936, EC 3.7.1.3). Catalysed by kynureninase: BN940_01126.
- L-Kynurenine => Anthranilate. L-Kynurenine + H2O <=> Anthranilate + L-Alanine (R00987, EC 3.7.1.3). Catalysed by kynureninase: BN940_01126.
- 2-Oxoadipate => Glutaryl-CoA. 2-Oxoadipate + CoA + NAD+ <=> Glutaryl-CoA + CO2 + NADH + H+ (R01933, EC 1.2.1.-). Catalysed by dihydrolipoyl dehydrogenase: BN940_06751, BN940_09801, BN940_09846, BN940_11031, BN940_13091; 2-oxoglutarate dehydrogenase E2 component (dihydrolipoamide succinyltransferase): BN940_13096.
- Glutaryl-CoA => Crotonoyl-CoA. Glutaryl-CoA + Electron-transferring flavoprotein <=> Crotonoyl-CoA + Reduced electron-transferring flavoprotein + CO2 (R02488, EC 1.3.8.6). Catalysed by glutaryl-CoA dehydrogenase: BN940_12951.
- Crotonoyl-CoA => (S)-3-Hydroxybutanoyl-CoA. (S)-3-Hydroxybutanoyl-CoA <=> Crotonoyl-CoA + H2O (R03026, EC 4.2.1.17). Catalysed by enoyl-CoA hydratase: BN940_17451; 3-hydroxyacyl-CoA dehydrogenase / enoyl-CoA hydratase / 3-hydroxybutyryl-CoA epimerase: BN940_00546, BN940_14026.
- (S)-3-Hydroxybutanoyl-CoA => Acetoacetyl-CoA. (S)-3-Hydroxybutanoyl-CoA + NAD+ <=> Acetoacetyl-CoA + NADH + H+ (R01975, EC 1.1.1.35). Catalysed by 3-hydroxyacyl-CoA dehydrogenase / enoyl-CoA hydratase / 3-hydroxybutyryl-CoA epimerase: BN940_00546, BN940_14026.
- Acetoacetyl-CoA => Acetyl-CoA. 2 Acetyl-CoA <=> CoA + Acetoacetyl-CoA (R00238, EC 2.3.1.9). Catalysed by acetyl-CoA C-acetyltransferase: BN940_00541, BN940_01506, BN940_08896, BN940_14231, BN940_14271.
- 2-Aminomuconate => gamma-Oxalocrotonate. 2-Aminomuconate + H2O <=> gamma-Oxalocrotonate + Ammonia (R03887, EC 3.5.99.5). Catalysed by 2-aminomuconate deaminase: BN940_01151.
- 5-Hydroxyindoleacetaldehyde => 5-Hydroxyindoleacetate. 5-Hydroxyindoleacetaldehyde + NAD+ + H2O <=> 5-Hydroxyindoleacetate + H+ + NADH (R04903, EC 1.2.1.3). Catalysed by aldehyde dehydrogenase (NAD+): BN940_01341.
